Ethanolamine degradation in Methyloceanibacter caenitepidi

Class: Amine and polyamine degradation. Proteins placed by automatic annotation (unreviewed entries).

Member: ethanolamine ammonia-lyase (EC 4.3.1.7). Genes: eutC (GL4_1399, A0A0A8K266), eutB (GL4_1400, A0A0A8K2Y4)
  ethanolamine = acetaldehyde + NH4(+) [RHEA:15313]
